Lipid metabolism > glycerolipid metabolism > triacylglycerol biosynthesis > phospholipid:diacylglycerol acyltransferase activities
Spirodela polyrhiza, MapMan bin assignment (MapMan store resource 545)

Identifier: 5.2.3.2
Parent bin: Lipid metabolism > glycerolipid metabolism > triacylglycerol biosynthesis
Child terms with annotated genes: Lipid metabolism > glycerolipid metabolism > triacylglycerol biosynthesis > phospholipid:diacylglycerol acyltransferase activities > phospholipid:diacylglycerol acyltransferase (PDAT) (1)

Lipid metabolism > glycerolipid metabolism > triacylglycerol biosynthesis > phospholipid:diacylglycerol acyltransferase activities > phospholipid:diacylglycerol acyltransferase (PDAT) (1):
- spipo20g0011900
